A/V-type ATP synthase in Methanoculleus bourgensis

Genome GCF_900036045.1 (Euryarchaeota); 8 of 8 orthologous groups present.

- NtpA, Archaeal/vacuolar-type H+-ATPase catalytic subunit A/Vma1 (COG1155; EC 7.1.2.2): MAB1_RS00870 (WP_062261176.1, 584 aa)
  ATP + H2O + 4 H(+)(in) = ADP + phosphate + 5 H(+)(out)
- NtpB, Archaeal/vacuolar-type H+-ATPase subunit B/Vma2 (COG1156; EC 7.1.2.2): MAB1_RS00875 (WP_062261179.1, 461 aa)
  ATP + H2O + 4 H(+)(in) = ADP + phosphate + 5 H(+)(out)
- NtpI, Archaeal/vacuolar-type H+-ATPase subunit I/STV1 (COG1269; EC 7.1.2.2): MAB1_RS00845 (WP_062261164.1, 654 aa)
  ATP + H2O + 4 H(+)(in) = ADP + phosphate + 5 H(+)(out)
- NtpE, Archaeal/vacuolar-type H+-ATPase subunit E/Vma4 (COG1390; EC 7.1.2.2): MAB1_RS00855 (WP_062261169.1, 192 aa)
  ATP + H2O + 4 H(+)(in) = ADP + phosphate + 5 H(+)(out)
- NtpD, Archaeal/vacuolar-type H+-ATPase subunit D/Vma8 (COG1394; EC 7.1.2.2): MAB1_RS00880 (WP_014866072.1, 208 aa), MAB1_RS08690 (WP_014867602.1, 212 aa)
  ATP + H2O + 4 H(+)(in) = ADP + phosphate + 5 H(+)(out)
- NtpF, Archaeal/vacuolar-type H+-ATPase subunit F/Vma7 (COG1436; EC 7.1.2.2): MAB1_RS00865 (WP_014866069.1, 100 aa)
  ATP + H2O + 4 H(+)(in) = ADP + phosphate + 5 H(+)(out)
- NtpC, Archaeal/vacuolar-type H+-ATPase subunit C/Vma6 (COG1527; EC 7.1.2.2): MAB1_RS00860 (WP_062261172.1, 352 aa), MAB1_RS08695 (WP_062264387.1, 291 aa)
  ATP + H2O + 4 H(+)(in) = ADP + phosphate + 5 H(+)(out)
- NtpH, Archaeal/vacuolar-type H+-ATPase subunit H (COG2811; EC 7.1.2.2): MAB1_RS00840 (WP_062261160.1, 109 aa)
  ATP + H2O + 4 H(+)(in) = ADP + phosphate + 5 H(+)(out)
